Glycerol fermentation in Malassezia pachydermatis

Class: Polyol metabolism. Proteins placed by automatic annotation (unreviewed entries).

Sub-pathway: glycerone phosphate from glycerol (oxidative route)
Step 2 of 2: glycerone kinase (EC 2.7.1.29); triokinase (EC 2.7.1.28). Genes: Malapachy_2976 (A0A0M8MQM9)
  dihydroxyacetone + ATP = dihydroxyacetone phosphate + ADP + H(+) [RHEA:15773]
  D-glyceraldehyde + ATP = D-glyceraldehyde 3-phosphate + ADP + H(+) [RHEA:13941]
